Peptide metabolism in Lactobacillus salivarius HO66 ATCC 11741
Subsystem of AGORA2 Lactobacillus salivarius HO66 ATCC 11741, a genome-scale metabolic model of Lactobacillus salivarius HO66 ATCC 11741, version 2.01. It holds 18 reactions and 2 genes.
Reactions are grouped by the subsystem they have in other AGORA2 strains.

1. Hydrolysis of L-alanyl-L-aspartate (ALAASP1c), EC 3.4.11.23
   L-alanyl-L-aspartate + H2O <-> L-alanine + L-aspartate  (cytoplasm)
   Genes: 525364.3.peg.1034 or 525364.3.peg.1842

2. Hydrolysis of L-alanyl-L-glutamine (ALAGLN1c), EC 3.4.11.23
   L-alanyl-L-glutamine + H2O <-> L-alanine + L-glutamine  (cytoplasm)
   Genes: 525364.3.peg.1034 or 525364.3.peg.1842

3. Hydrolysis of L-alanyl-L-glutamate (ALAGLU1c), EC 3.4.11.23
   L-alanyl-L-glutamate + H2O <-> L-alanine + L-glutamate  (cytoplasm)
   Genes: 525364.3.peg.1034 or 525364.3.peg.1842

4. Hydrolysis of L-alanylglycine (ALAGLY1c), EC 3.4.11.23
   L-alanylglycine + H2O <-> L-alanine + Glycine  (cytoplasm)
   Genes: 525364.3.peg.1034 or 525364.3.peg.1842

5. Hydrolysis of L-alanyl-L-histidine (ALAHIS1c), EC 3.4.11.23
   L-alanyl-L-histidine + H2O <-> L-alanine + L-histidine  (cytoplasm)
   Genes: 525364.3.peg.1034 or 525364.3.peg.1842

6. Hydrolysis of L-alanyl-L-leucine (ALALEU1c), EC 3.4.11.23
   L-alanyl-L-leucine + H2O <-> L-alanine + L-leucine  (cytoplasm)
   Genes: 525364.3.peg.1034 or 525364.3.peg.1842

7. Hydrolysis of L-alanyl-L-threonine (ALATHR1c), EC 3.4.11.23
   L-alanyl-L-threonine + H2O <-> L-alanine + L-threonine  (cytoplasm)
   Genes: 525364.3.peg.1034 or 525364.3.peg.1842

8. Hydrolysis of L-methionyl-L-alanine (METALA1c), EC 3.4.11.23
   H2O + L-methionyl-L-alanine <-> L-alanine + L-methionine  (cytoplasm)
   Genes: 525364.3.peg.1034 or 525364.3.peg.1842

9. Hydrolysis of Glycyl-L-methionine (GLYMET1c), EC 3.4.11.23
   Glycyl-L-methionine + H2O <-> Glycine + L-methionine  (cytoplasm)
   Genes: 525364.3.peg.1034 or 525364.3.peg.1842

10. Hydrolysis of Glycyl-L-asparagine (GLYASN1c), EC 3.4.11.23
   Glycyl-L-asparagine + H2O <-> L-asparagine + Glycine  (cytoplasm)
   Genes: 525364.3.peg.1034 or 525364.3.peg.1842

11. Hydrolysis of Glycyl-L-aspartate (GLYASP1c), EC 3.4.11.23
   Glycyl-L-aspartate + H2O <-> L-aspartate + Glycine  (cytoplasm)
   Genes: 525364.3.peg.1034 or 525364.3.peg.1842

12. Hydrolysis of Glycyl-L-glutamine (GLYGLN1c), EC 3.4.11.23
   Glycyl-L-glutamine + H2O <-> L-glutamine + Glycine  (cytoplasm)
   Genes: 525364.3.peg.1034 or 525364.3.peg.1842

13. Hydrolysis of Glycyl-L-glutamate (GLYGLU1c), EC 3.4.11.23
   Glycyl-L-glutamate + H2O <-> L-glutamate + Glycine  (cytoplasm)
   Genes: 525364.3.peg.1034 or 525364.3.peg.1842

14. Hydrolysis of Glycylleucine (GLYLEUHYDROc), EC 3.4.11.2
   Glycylleucine + H2O <-> Glycine + L-leucine  (cytoplasm)
   Genes: 525364.3.peg.1034 or 525364.3.peg.1842

15. Hydrolysis of Glycylphenylalanine (GLYPHEHYc), EC 3.4.11.2
   Glycylphenylalanine + H2O <-> Glycine + L-phenylalanine  (cytoplasm)
   Genes: 525364.3.peg.1034 or 525364.3.peg.1842

16. Hydrolysis of Prolylglycine (GLYPROPRO1c), EC 3.4.13.18
   Glycylproline + H2O <-> Glycine + L-proline  (cytoplasm)
   Genes: 525364.3.peg.1034 or 525364.3.peg.1842

17. Hydrolysis of Glycyl-L-tyrosine (GLYTYR1c), EC 3.4.11.23
   Glycyl-L-tyrosine + H2O <-> Glycine + L-tyrosine  (cytoplasm)
   Genes: 525364.3.peg.1034 or 525364.3.peg.1842

18. Gly-Cys aminopeptidase (AMPTASEGC)
   Gly-Cys + H2O -> L-cysteine + Glycine  (cytoplasm)
   Genes: 525364.3.peg.1034 or 525364.3.peg.1842

Genes: 525364.3.peg.1034, 525364.3.peg.1842